RHOT1 GTPase cycle

Organism: Danio rerio
Source: Reactome R-DRE-9013425

Inferred computationally, by protein orthology, from the curated human pathway; names of forms and residue numbers follow that pathway's proteins.

PMID: 23732472, 30513825, 24256248, 29222186, 22619228, 31454517, 31303019, 26707701, 29364559, 31562315, 31894645

Part of: Miro GTPase Cycle

Steps (the source gives no order):

Reaction 1: RHOT1 hydrolyzes GTP
Inputs: RHOT1:GTP [mitochondrial outer membrane] + H2O [cytosol]
Outputs: Pi [cytosol] + RHOT1:GDP [mitochondrial outer membrane]
Catalyst: RHOT1:GTP [mitochondrial outer membrane], GTPase activity (EC 3.6.5.-)
Where:
  RHOT1:GTP = complex of GTP, RHOT1 (rhot1a)
  RHOT1:GDP = complex of GDP, RHOT1 (rhot1a)
PMID: 30513825

Reaction 2: RHOT1 binds effectors at the mitochondrial outer membrane
Inputs: RHOT1:GTP [mitochondrial outer membrane] + TRAK2 [cytosol]
Outputs: RHOT1:GTP:RHOT1 effectors [mitochondrial outer membrane]
Where:
  RHOT1:GTP:RHOT1 effectors = complex of TRAK2, RHOT1:GTP
PMID: 19103291, 30111583, 16630562

Participating genes (2): A0A0R4IDG7, rhot1a